# Fructose and mannose metabolism - Janthinobacterium svalbardensis
KEGG pathway jsv00051
Organism: Janthinobacterium svalbardensis (Prokaryotes > Bacteria > Betaproteobacteria > Janthinobacterium)
Projected from a reference pathway through KEGG orthologs, so not all of it need apply to this organism.
Class: Metabolism > Carbohydrate metabolism

GDP-Man biosynthesis, Fru-6P => GDP-Man (module M01000, complete in this genome):
Step 1: D-Fructose 6-phosphate <=> D-Mannose 6-phosphate. D-Mannose 6-phosphate <=> D-Fructose 6-phosphate (R00772, EC 5.3.1.8). Catalysed by mannose-1-phosphate guanylyltransferase / mannose-6-phosphate isomerase: CNX70_08620, CNX70_26895.
Step 2: D-Mannose 6-phosphate <=> D-Mannose 1-phosphate (R01818, EC 5.4.2.8). Catalysed by phosphomannomutase / phosphoglucomutase: CNX70_25255.
Step 3: D-Mannose 1-phosphate => GDP-mannose. GTP + D-Mannose 1-phosphate <=> Diphosphate + GDP-mannose (R00885, EC 2.7.7.13). Catalysed by mannose-1-phosphate guanylyltransferase / mannose-6-phosphate isomerase: CNX70_08620, CNX70_26895.

Further reactions:
D-Fructose => D-Fructose 6-phosphate. ATP + D-Fructose <=> ADP + D-Fructose 6-phosphate (R00760, EC 2.7.1.4). Catalysed by fructokinase: CNX70_12765.
D-Fructose 6-phosphate => D-Fructose 1,6-bisphosphate. ATP + D-Fructose 6-phosphate <=> ADP + D-Fructose 1,6-bisphosphate (R00756, EC 2.7.1.11). Catalysed by ATP-dependent phosphofructokinase / diphosphate-dependent phosphofructokinase: CNX70_26590.
D-Fructose 1,6-bisphosphate => D-Fructose 6-phosphate. D-Fructose 1,6-bisphosphate + H2O <=> D-Fructose 6-phosphate + Orthophosphate (R00762, EC 3.1.3.11). Catalysed by fructose-1,6-bisphosphatase I: CNX70_24415.
D-Fructose 6-phosphate <=> D-Fructose 1,6-bisphosphate. Diphosphate + D-Fructose 6-phosphate <=> Orthophosphate + D-Fructose 1,6-bisphosphate (R00764, EC 2.7.1.90). Catalysed by ATP-dependent phosphofructokinase / diphosphate-dependent phosphofructokinase: CNX70_26590.
D-Fructose 1,6-bisphosphate <=> D-Glyceraldehyde 3-phosphate. D-Fructose 1,6-bisphosphate <=> Glycerone phosphate + D-Glyceraldehyde 3-phosphate (R01068, EC 4.1.2.13). Catalysed by fructose-bisphosphate aldolase, class II: CNX70_26470.
D-Glyceraldehyde 3-phosphate <=> Glycerone phosphate (R01015, EC 5.3.1.1). Catalysed by triosephosphate isomerase (TIM): CNX70_20880.
D-Fructose 1-phosphate <=> Glycerone phosphate + D-Glyceraldehyde (R02568, EC 4.1.2.13). Catalysed by fructose-bisphosphate aldolase, class II: CNX70_26470.
D-Mannose => D-Mannose 6-phosphate. Protein N(pi)-phospho-L-histidine + D-Mannose <=> Protein histidine + D-Mannose 6-phosphate (R02630, EC 2.7.1.191). Catalysed by mannose PTS system EIIA component: CNX70_04655.
2,4-Diketo-3-deoxy-L-fuconate => (S)-Lactate. 2,4-Diketo-3-deoxy-L-fuconate + H2O <=> (S)-Lactate + Pyruvate (R10691, EC 3.7.1.26). Catalysed by 2,4-didehydro-3-deoxy-L-rhamnonate hydrolase: CNX70_26100.
Mannitol <=> D-Fructose. Mannitol + NAD+ <=> D-Fructose + NADH + H+ (R00868, EC 1.1.1.67). Catalysed by mannitol 2-dehydrogenase: CNX70_10820.
D-Mannitol 1-phosphate <=> Mannitol. D-Mannitol 1-phosphate + H2O <=> Mannitol + Orthophosphate (R02167, EC 3.1.3.22). Catalysed by mannitol-1-/sugar-/sorbitol-6-phosphatase: CNX70_12070.

Other genes on the map:
CNX70_12760: N-acylglucosamine 2-epimerase [K29027; EC 5.3.1.7]

Modules complete in this genome:
GDP-Man biosynthesis, Fru-6P => GDP-Man (M01000)
